Integrated stress response (ISR) signaling pathway - Halobaculum roseum
KEGG pathway hre04156
Organism: Halobaculum roseum (Prokaryotes > Archaea > Methanobacteriota > Halobaculum)
The steps and any description are KEGG's general ones. This genome's genes are matched to them by orthology.
Class: Cellular Processes > Cell growth and death

## Genes
- K6T36_13615: translation initiation factor IF-2 subunit alpha [K03237]
- K6T36_01885: translation initiation factor IF-2 subunit beta [K03238]
- K6T36_06765: translation initiation factor IF-2 subunit beta [K03238]
- K6T36_09105: translation initiation factor IF-2 subunit gamma [K03242]
- K6T36_01750: translation initiation factor eIF-2B [K03680]
- K6T36_06175: tRNA-Met [K14230]
- K6T36_10200: tRNA-Met [K14230]
- K6T36_12990: tRNA-Ile [K14230]
- K6T36_15795: tRNA-Met [K14230]
- dnaK (K6T36_04415): molecular chaperone DnaK [K04043]
- K6T36_08270: TCP-1/cpn60 chaperonin family protein [K04077; EC 5.6.1.7]
- K6T36_12205: TCP-1/cpn60 chaperonin family protein [K04077; EC 5.6.1.7]
- K6T36_14000: thermosome subunit [K04077; EC 5.6.1.7]
